TRNA-queuosine biosynthesis in Nocardia donostiensis

Class: tRNA modification. Proteins placed by automatic annotation (unreviewed entries).

Member: tRNA-guanosine(34) preQ1 transglycosylase (EC 2.4.2.29). Genes: tgt (B0T46_22965, A0A1V2TAY7)
  7-aminomethyl-7-carbaguanine + guanosine(34) in tRNA = 7-aminomethyl-7-carbaguanosine(34) in tRNA + guanine [RHEA:24104]
